# Protein translocation > mitochondrion > inner mitochondrion membrane TIM translocation system > component Pam16

Organism: Amborella trichopoda
Source: MapMan bin assignment (PLAZA 5.0)

Genes assigned to this bin (1):
- ATR0048G014

Identifier: 23.2.3.1
Parent bin: Protein translocation > mitochondrion > inner mitochondrion membrane TIM translocation system
